Haecon_GEMv09 (haecon-GEM): Beta oxidation of even-chain fatty acids (mitochondrial)
Organism: Haemonchus contortus
59 reactions and 14 genes.

reaction | equation | compartment | EC | gene rule | PMID
MAR03107 | docosanoyl-CoA + FAD → (2E)-docosenoyl-CoA + FADH2 | mitochondria | 1.3.8.7, 1.3.8.8, 1.3.8.9, 1.3.99.- | V3C99_007870 or V3C99_013637 | -
MAR03108 | (2E)-docosenoyl-CoA + H2O → 3-hydroxydocosanoyl-CoA | mitochondria | 4.2.1.17 | V3C99_004001 and V3C99_005832 and V3C99_013974 | -
MAR03109 | 3-hydroxydocosanoyl-CoA + NAD+ → 3-oxodocosanoyl-CoA + H+ + NADH | mitochondria | 1.1.1.35, 1.1.1.211 | V3C99_005832 and V3C99_009075 and V3C99_018939 | -
MAR03110 | 3-oxodocosanoyl-CoA + CoA → acetyl-CoA + eicosanoyl-CoA | mitochondria | 2.3.1.16, 1.1.1.211 | V3C99_000507 and V3C99_002456 and V3C99_005832 | -
MAR03111 | eicosanoyl-CoA + FAD → (2E)-eicosenoyl-CoA + FADH2 | mitochondria | 1.3.8.7, 1.3.8.8, 1.3.8.9, 1.3.99.- | V3C99_007870 or V3C99_013637 | -
MAR03112 | (2E)-eicosenoyl-CoA + H2O → 3-hydroxyeicosanoyl-CoA | mitochondria | 4.2.1.17 | V3C99_004001 and V3C99_005832 and V3C99_013974 | -
MAR03113 | 3-hydroxyeicosanoyl-CoA + NAD+ → 3-oxoeicosanoyl-CoA + H+ + NADH | mitochondria | 1.1.1.35, 1.1.1.211 | V3C99_005832 and V3C99_009075 and V3C99_018939 | -
MAR03114 | 3-oxoeicosanoyl-CoA + CoA → acetyl-CoA + stearoyl-CoA | mitochondria | 2.3.1.16, 1.1.1.211 | V3C99_000507 and V3C99_002456 and V3C99_005832 | -
MAR03115 | FAD + stearoyl-CoA → (2E)-octadecenoyl-CoA + FADH2 | mitochondria | 1.3.8.7, 1.3.8.8, 1.3.8.9, 1.3.99.- | V3C99_007870 or V3C99_013637 | -
MAR03116 | (2E)-octadecenoyl-CoA + H2O → 3-hydroxyoctadecanoyl-CoA | mitochondria | 4.2.1.17 | V3C99_004001 and V3C99_005832 and V3C99_013974 | -
MAR03117 | 3-hydroxyoctadecanoyl-CoA + NAD+ → 3-oxooctadecanoyl-CoA + H+ + NADH | mitochondria | 1.1.1.35, 1.1.1.211 | V3C99_005832 and V3C99_009075 and V3C99_018939 | -
MAR03118 | 3-oxooctadecanoyl-CoA + CoA → acetyl-CoA + palmitoyl-CoA | mitochondria | 2.3.1.16, 1.1.1.211 | V3C99_000507 and V3C99_002456 and V3C99_005832 | -
MAR03121: palmitoyl-CoA:electron-transfer flavoprotein 2,3-oxidoreductase | FAD + palmitoyl-CoA → (2E)-hexadecenoyl-CoA + FADH2 | mitochondria | 1.3.8.7, 1.3.8.8, 1.3.8.9, 1.3.99.-, 1.3.99.3 | V3C99_007870 or V3C99_013637 | -
MAR03122: (S)-3-Hydroxyhexadecanoyl-CoA hydro-lyase | (2E)-hexadecenoyl-CoA + H2O → (S)-3-hydroxyhexadecanoyl-CoA | mitochondria | 4.2.1.17 | V3C99_004001 and V3C99_005832 and V3C99_013974 | -
MAR03123: (S)-3-Hydroxyhexadecanoyl-CoA:NAD+ oxidoreductase | (S)-3-hydroxyhexadecanoyl-CoA + NAD+ → 3-oxopalmitoyl-CoA + H+ + NADH | mitochondria | 1.1.1.35, 1.1.1.211 | V3C99_005832 and V3C99_009075 and V3C99_018939 | -
MAR03125: myristoyl-CoA:acetylCoA C-myristoyltransferase | 3-oxopalmitoyl-CoA + CoA → acetyl-CoA + myristoyl-CoA | mitochondria | 2.3.1.16, 1.1.1.211 | V3C99_000507 and V3C99_002456 and V3C99_005832 | -
MAR03128: tetradecanoyl-CoA:electron-transfer flavoprotein 2,3-oxidoreductase | FAD + myristoyl-CoA → (2E)-tetradecenoyl-CoA + FADH2 | mitochondria | 1.3.8.7, 1.3.8.8, 1.3.8.9, 1.3.99.-, 1.3.3.6 | V3C99_007326 or V3C99_007870 or V3C99_009513 or V3C99_009514 or V3C99_013637 | -
MAR03129: (S)-3-Hydroxytetradecanoyl-CoA hydro-lyase | (2E)-tetradecenoyl-CoA + H2O → (S)-3-hydroxytetradecanoyl-CoA | mitochondria | 4.2.1.17 | V3C99_004001 and V3C99_005832 and V3C99_013974 | -
MAR03130: (S)-3-Hydroxytetradecanoyl-CoA:NAD+ oxidoreductase | (S)-3-hydroxytetradecanoyl-CoA + NAD+ → 3-oxotetradecanoyl-CoA + H+ + NADH | mitochondria | 1.1.1.35, 1.1.1.211 | V3C99_005832 and V3C99_009075 and V3C99_018939 | -
MAR03132: Lauroyl-CoA:acetyl-CoA C-acyltransferase | 3-oxotetradecanoyl-CoA + CoA → acetyl-CoA + lauroyl-CoA | mitochondria | 2.3.1.16, 1.1.1.211 | V3C99_000507 and V3C99_002456 and V3C99_005832 | -
MAR03135: lauroyl-CoA:electron-transfer flavoprotein 2,3-oxidoreductase | FAD + lauroyl-CoA → (2E)-dodecenoyl-CoA + FADH2 | mitochondria | 1.3.8.7, 1.3.8.8, 1.3.8.9, 1.3.99.-, 1.3.3.6 | V3C99_007870 or V3C99_013637 | -
MAR03136: (S)-3-Hydroxydodecanoyl-CoA hydro-lyase | (2E)-dodecenoyl-CoA + H2O → (S)-3-hydroxydodecanoyl-CoA | mitochondria | 1.3.3.6, 4.2.1.17 | V3C99_004001 and V3C99_005832 and V3C99_013974 | -
MAR03137: (S)-3-hydroxydodecanoyl-CoA:NAD+ oxidoreductase | (S)-3-hydroxydodecanoyl-CoA + NAD+ → 3-oxododecanoyl-CoA + H+ + NADH | mitochondria | 1.1.1.35, 1.1.1.211 | V3C99_005832 and V3C99_009075 and V3C99_018939 | -
MAR03139: Decanoyl-CoA:acetyl-CoA C-acyltransferase | 3-oxododecanoyl-CoA + CoA → acetyl-CoA + decanoyl-CoA | mitochondria | 2.3.1.16, 1.1.1.211 | V3C99_000507 and V3C99_002456 and V3C99_005832 | -
MAR03142: decanoyl-CoA:electron-transfer flavoprotein 2,3-oxidoreductase | decanoyl-CoA + FAD → (2E)-decenoyl-CoA + FADH2 | mitochondria | 1.3.8.7, 1.3.99.-, 1.3.3.6 | V3C99_007326 or V3C99_007870 or V3C99_009513 or V3C99_009514 | -
MAR03143: (S)-Hydroxydecanoyl-CoA hydro-lyase | (2E)-decenoyl-CoA + H2O → (S)-hydroxydecanoyl-CoA | mitochondria | 4.2.1.17 | V3C99_004001 and V3C99_005832 and V3C99_013974 | -
MAR03144: (S)-hydroxydecanoyl-CoA:NAD+ oxidoreductase | (S)-hydroxydecanoyl-CoA + NAD+ → 3-oxodecanoyl-CoA + H+ + NADH | mitochondria | 1.1.1.35, 1.1.1.211 | V3C99_005832 and V3C99_009075 and V3C99_018939 | -
MAR03146: Octanoyl-CoA:acetyl-CoA C-acyltransferase | 3-oxodecanoyl-CoA + CoA → acetyl-CoA + octanoyl-CoA | mitochondria | 2.3.1.16, 1.1.1.211 | V3C99_000507 and V3C99_002456 and V3C99_005832 | -
MAR03149: octanoyl-CoA:electron-transfer flavoprotein 2-oxidoreductase | FAD + octanoyl-CoA → (2E)-octenoyl-CoA + FADH2 | mitochondria | 1.3.8.7, 1.3.99.-, 1.3.3.6 | V3C99_007326 or V3C99_007870 or V3C99_009513 or V3C99_009514 | -
MAR03150: (S)-Hydroxyoctanoyl-CoA hydro-lyase | (2E)-octenoyl-CoA + H2O → (S)-hydroxyoctanoyl-CoA | mitochondria | 4.2.1.17 | V3C99_004001 and V3C99_005832 and V3C99_013974 | -
MAR03151: (S)-hydroxyoctanoyl-CoA:NAD+ oxidoreductase | (S)-hydroxyoctanoyl-CoA + NAD+ → 3-oxooctanoyl-CoA + H+ + NADH | mitochondria | 1.1.1.35, 1.1.1.211 | V3C99_005832 and V3C99_009075 and V3C99_018939 | -
MAR03153: Hexanoyl-CoA:acetyl-CoA C-acyltransferase | 3-oxooctanoyl-CoA + CoA → acetyl-CoA + hexanoyl-CoA | mitochondria | 2.3.1.16, 1.1.1.211 | V3C99_000507 and V3C99_002456 and V3C99_005832 | -
MAR03156: hexanoyl-CoA:electron-transfer flavoprotein 2,3-oxidoreductase | FAD + hexanoyl-CoA → (2E)-hexenoyl-CoA + FADH2 | mitochondria | 1.3.8.5, 1.3.3.6 | V3C99_007326 or V3C99_009513 or V3C99_009514 or V3C99_014903 or V3C99_014905 | -
MAR03157: (S)-Hydroxyhexanoyl-CoA hydro-lyase | (2E)-hexenoyl-CoA + H2O → (S)-hydroxyhexanoyl-CoA | mitochondria | 4.2.1.17 | V3C99_004001 and V3C99_005832 and V3C99_013974 | -
MAR03158: (S)-hydroxyhexanoyl-CoA:NAD+ oxidoreductase | (S)-hydroxyhexanoyl-CoA + NAD+ → 3-oxohexanoyl-CoA + H+ + NADH | mitochondria | 1.1.1.35, 1.1.1.211 | V3C99_005832 and V3C99_009075 and V3C99_018939 | -
MAR03160: butanoyl-CoA:acetyl-CoA C-butanoyltransferase | 3-oxohexanoyl-CoA + CoA → acetyl-CoA + butyryl-CoA | mitochondria | 2.3.1.16, 1.1.1.211 | V3C99_000507 and V3C99_002456 and V3C99_005832 | -
MAR03398 | (9E)-tetradecenoyl-CoA + 6 CoA + 5 FAD + 6 H2O + 6 NAD+ → 7 acetyl-CoA + 5 FADH2 + 6 H+ + 6 NADH | mitochondria | 4.2.1.17, 1.1.1.35, 1.1.1.211, 1.3.8.7, 1.3.8.8, 1.3.8.9, 2.3.1.16 | V3C99_000507 or V3C99_002456 or V3C99_004001 or V3C99_005832 or V3C99_007870 or V3C99_009075 or V3C99_013637 or V3C99_018939 | -
MAR03406 | (13Z)-octadecenoyl-CoA + 8 CoA + 7 FAD + 8 H2O + 8 NAD+ → 9 acetyl-CoA + 7 FADH2 + 8 H+ + 8 NADH | mitochondria | 4.2.1.17, 1.1.1.35, 1.1.1.211, 1.3.8.7, 1.3.8.8, 1.3.8.9, 2.3.1.16 | V3C99_000507 or V3C99_002456 or V3C99_004001 or V3C99_005832 or V3C99_007870 or V3C99_009075 or V3C99_013637 or V3C99_018939 | -
MAR03407 | (9E)-octadecenoyl-CoA + 8 CoA + 7 FAD + 8 H2O + 8 NAD+ → 9 acetyl-CoA + 7 FADH2 + 8 H+ + 8 NADH | mitochondria | 4.2.1.17, 1.1.1.35, 1.1.1.211, 1.3.8.7, 1.3.8.8, 1.3.8.9, 2.3.1.16 | V3C99_000507 or V3C99_002456 or V3C99_004001 or V3C99_005832 or V3C99_007870 or V3C99_009075 or V3C99_013637 or V3C99_018939 | -
MAR03408 | (7Z)-octadecenoyl-CoA + 8 CoA + 7 FAD + 8 H2O + 8 NAD+ → 9 acetyl-CoA + 7 FADH2 + 8 H+ + 8 NADH | mitochondria | 4.2.1.17, 1.1.1.35, 1.1.1.211, 1.3.8.7, 1.3.8.8, 1.3.8.9, 2.3.1.16 | V3C99_000507 or V3C99_002456 or V3C99_004001 or V3C99_005832 or V3C99_007870 or V3C99_009075 or V3C99_013637 or V3C99_018939 | -
MAR03409 | (6Z,9Z)-octadecadienoyl-CoA + 8 CoA + 6 FAD + 8 H2O + 8 NAD+ → 9 acetyl-CoA + 6 FADH2 + 8 H+ + 8 NADH | mitochondria | 4.2.1.17, 1.1.1.35, 1.1.1.211, 1.3.8.7, 1.3.8.8, 1.3.8.9, 2.3.1.16 | V3C99_000507 or V3C99_002456 or V3C99_004001 or V3C99_005832 or V3C99_007870 or V3C99_009075 or V3C99_013637 or V3C99_018939 | -
MAR03411 | 9-eicosenoyl-CoA + 9 CoA + 8 FAD + 9 H2O + 9 NAD+ → 10 acetyl-CoA + 8 FADH2 + 9 H+ + 9 NADH | mitochondria | 4.2.1.17, 1.1.1.35, 1.1.1.211, 1.3.8.7, 1.3.8.8, 1.3.8.9, 2.3.1.16 | V3C99_000507 or V3C99_002456 or V3C99_004001 or V3C99_005832 or V3C99_007870 or V3C99_009075 or V3C99_013637 or V3C99_018939 | -
MAR03413 | (8Z,11Z)-eicosadienoyl-CoA + 9 CoA + 7 FAD + 9 H2O + 9 NAD+ → 10 acetyl-CoA + 7 FADH2 + 9 H+ + 9 NADH | mitochondria | 4.2.1.17, 1.1.1.35, 1.1.1.211, 1.3.8.7, 1.3.8.8, 1.3.8.9, 2.3.1.16 | V3C99_000507 or V3C99_002456 or V3C99_004001 or V3C99_005832 or V3C99_007870 or V3C99_009075 or V3C99_013637 or V3C99_018939 | -
MAR03414 | (5Z,8Z,11Z)-eicosatrienoyl-CoA + 9 CoA + 6 FAD + 9 H2O + 9 NAD+ → 10 acetyl-CoA + 6 FADH2 + 9 H+ + 9 NADH | mitochondria | 4.2.1.17, 1.1.1.35, 1.1.1.211, 1.3.8.7, 1.3.8.8, 1.3.8.9, 2.3.1.16 | V3C99_000507 or V3C99_002456 or V3C99_004001 or V3C99_005832 or V3C99_007870 or V3C99_009075 or V3C99_013637 or V3C99_018939 | -
MAR03416 | (11Z)-docosenoyl-CoA + 10 CoA + 9 FAD + 10 H2O + 10 NAD+ → 11 acetyl-CoA + 9 FADH2 + 10 H+ + 10 NADH | mitochondria | 4.2.1.17, 1.1.1.35, 1.1.1.211, 1.3.8.7, 1.3.8.8, 1.3.8.9, 2.3.1.16 | V3C99_000507 or V3C99_002456 or V3C99_004001 or V3C99_005832 or V3C99_007870 or V3C99_009075 or V3C99_013637 or V3C99_018939 | -
MAR03421 | (7Z,10Z,13Z,16Z)-docosatetraenoyl-CoA + 10 CoA + 6 FAD + 10 H2O + 10 NAD+ → 11 acetyl-CoA + 6 FADH2 + 10 H+ + 10 NADH | mitochondria | 4.2.1.17, 1.1.1.35, 1.1.1.211, 1.3.8.7, 1.3.8.8, 1.3.8.9, 2.3.1.16 | V3C99_000507 or V3C99_002456 or V3C99_004001 or V3C99_005832 or V3C99_007870 or V3C99_009075 or V3C99_013637 or V3C99_018939 | -
MAR03422 | (4Z,7Z,10Z,13Z,16Z)-docosapentaenoyl-CoA + 10 CoA + 5 FAD + 10 H2O + 10 NAD+ → 11 acetyl-CoA + 5 FADH2 + 10 H+ + 10 NADH | mitochondria | - | V3C99_000507 or V3C99_002456 or V3C99_004001 or V3C99_005832 or V3C99_007870 or V3C99_009075 or V3C99_013637 or V3C99_018939 | -
MAR03423 | (11Z,14Z)-eicosadienoyl-CoA + 9 CoA + 7 FAD + 9 H2O + 9 NAD+ → 10 acetyl-CoA + 7 FADH2 + 9 H+ + 9 NADH | mitochondria | 4.2.1.17, 1.1.1.35, 1.1.1.211, 1.3.8.7, 1.3.8.8, 1.3.8.9, 2.3.1.16 | V3C99_000507 or V3C99_002456 or V3C99_004001 or V3C99_005832 or V3C99_007870 or V3C99_009075 or V3C99_013637 or V3C99_018939 | -
MAR03424 | (13Z,16Z)-docosadienoyl-CoA + 10 CoA + 8 FAD + 10 H2O + 10 NAD+ → 11 acetyl-CoA + 8 FADH2 + 10 H+ + 10 NADH | mitochondria | 4.2.1.17, 1.1.1.35, 1.1.1.211, 1.3.8.7, 1.3.8.8, 1.3.8.9, 2.3.1.16 | V3C99_000507 or V3C99_002456 or V3C99_004001 or V3C99_005832 or V3C99_007870 or V3C99_009075 or V3C99_013637 or V3C99_018939 | -
MAR03425 | 10,13,16-docosatrienoyl-CoA + 10 CoA + 7 FAD + 10 H2O + 10 NAD+ → 11 acetyl-CoA + 7 FADH2 + 10 H+ + 10 NADH | mitochondria | 4.2.1.17, 1.1.1.35, 1.1.1.211, 1.3.8.7, 1.3.8.8, 1.3.8.9, 2.3.1.16 | V3C99_000507 or V3C99_002456 or V3C99_004001 or V3C99_005832 or V3C99_007870 or V3C99_009075 or V3C99_013637 or V3C99_018939 | -
MAR03426 | 8 CoA + 5 FAD + 8 H2O + linolenoyl-CoA + 8 NAD+ → 9 acetyl-CoA + 5 FADH2 + 8 H+ + 8 NADH | mitochondria | - | V3C99_000507 or V3C99_002456 or V3C99_004001 or V3C99_005832 or V3C99_007870 or V3C99_009075 or V3C99_013637 or V3C99_018939 | -
MAR09719 | (6Z,9Z,12Z,15Z)-octadecatetraenoyl-CoA + 8 CoA + 4 FAD + 8 H2O + 8 NAD+ → 9 acetyl-CoA + 4 FADH2 + 8 H+ + 8 NADH | mitochondria | 4.2.1.17, 1.1.1.35, 1.1.1.211, 1.3.8.7, 1.3.8.8, 1.3.8.9, 2.3.1.16 | V3C99_000507 or V3C99_002456 or V3C99_004001 or V3C99_005832 or V3C99_007870 or V3C99_009075 or V3C99_013637 or V3C99_018939 | -
MAR03427 | (8Z,11Z,14Z,17Z)-eicosatetraenoyl-CoA + 9 CoA + 5 FAD + 9 H2O + 9 NAD+ → 10 acetyl-CoA + 5 FADH2 + 9 H+ + 9 NADH | mitochondria | 4.2.1.17, 1.1.1.35, 1.1.1.211, 1.3.8.7, 1.3.8.8, 1.3.8.9, 2.3.1.16 | V3C99_000507 or V3C99_002456 or V3C99_004001 or V3C99_005832 or V3C99_007870 or V3C99_009075 or V3C99_013637 or V3C99_018939 | -
MAR03428 | (5Z,8Z,11Z,14Z,17Z)-eicosapentaenoyl-CoA + 9 CoA + 4 FAD + 9 H2O + 9 NAD+ → 10 acetyl-CoA + 4 FADH2 + 9 H+ + 9 NADH | mitochondria | 4.2.1.17, 1.1.1.35, 1.1.1.211, 1.3.8.7, 1.3.8.8, 1.3.8.9, 2.3.1.16 | V3C99_000507 or V3C99_002456 or V3C99_004001 or V3C99_005832 or V3C99_007870 or V3C99_009075 or V3C99_013637 or V3C99_018939 | -
MAR03429 | (7Z,10Z,13Z,16Z,19Z)-docosapentaenoyl-CoA + 10 CoA + 5 FAD + 10 H2O + 10 NAD+ → 11 acetyl-CoA + 5 FADH2 + 10 H+ + 10 NADH | mitochondria | 4.2.1.17, 1.1.1.35, 1.1.1.211, 1.3.8.7, 1.3.8.8, 1.3.8.9, 2.3.1.16 | V3C99_000507 or V3C99_002456 or V3C99_004001 or V3C99_005832 or V3C99_007870 or V3C99_009075 or V3C99_013637 or V3C99_018939 | -
MAR03430 | (4Z,7Z,10Z,13Z,16Z,19Z)-docosahexaenoyl-CoA + 10 CoA + 4 FAD + 10 H2O + 10 NAD+ → 11 acetyl-CoA + 4 FADH2 + 10 H+ + 10 NADH | mitochondria | 4.2.1.17, 1.1.1.35, 1.1.1.211, 1.3.8.7, 1.3.8.8, 1.3.8.9, 2.3.1.16 | V3C99_000507 or V3C99_002456 or V3C99_004001 or V3C99_005832 or V3C99_007870 or V3C99_009075 or V3C99_013637 or V3C99_018939 | -
MAR03431 | (11Z,14Z,17Z)-eicosatrienoyl-CoA + 9 CoA + 6 FAD + 9 H2O + 9 NAD+ → 10 acetyl-CoA + 6 FADH2 + 9 H+ + 9 NADH | mitochondria | 4.2.1.17, 1.1.1.35, 1.1.1.211, 1.3.8.7, 1.3.8.8, 1.3.8.9, 2.3.1.16 | V3C99_000507 or V3C99_002456 or V3C99_004001 or V3C99_005832 or V3C99_007870 or V3C99_009075 or V3C99_013637 or V3C99_018939 | -
MAR03432 | 13,16,19-docosatrienoyl-CoA + 10 CoA + 7 FAD + 10 H2O + 10 NAD+ → 11 acetyl-CoA + 7 FADH2 + 10 H+ + 10 NADH | mitochondria | 4.2.1.17, 1.1.1.35, 1.1.1.211, 1.3.8.7, 1.3.8.8, 1.3.8.9, 2.3.1.16 | V3C99_000507 or V3C99_002456 or V3C99_004001 or V3C99_005832 or V3C99_007870 or V3C99_009075 or V3C99_013637 or V3C99_018939 | -
MAR03433 | 10,13,16,19-docosatetraenoyl-CoA + 10 CoA + 6 FAD + 10 H2O + 10 NAD+ → 11 acetyl-CoA + 6 FADH2 + 10 H+ + 10 NADH | mitochondria | 4.2.1.17, 1.1.1.35, 1.1.1.211, 1.3.8.7, 1.3.8.8, 1.3.8.9, 2.3.1.16 | V3C99_000507 or V3C99_002456 or V3C99_004001 or V3C99_005832 or V3C99_007870 or V3C99_009075 or V3C99_013637 or V3C99_018939 | -